Organism: Trinickia terrae. Proteins placed by automatic annotation (unreviewed entries).

Sub-pathway: XMP from IMP
Step 1 of 1: IMP dehydrogenase (EC 1.1.1.205). Genes: guaB (FAZ69_31605, A0A4U1HHP3)
  IMP + NAD(+) + H2O = XMP + NADH + H(+) [RHEA:11708]

Pathway: XMP biosynthesis via de novo pathway (purine metabolism) in Trinickia terrae.
